Type VII secretion system in Homoserinibacter YIM 151385

Genome GCF_027912415.1 (Actinomycetota); 3 of 11 orthologous groups present.

- EccA, AAA family ATPase, includes type VII secretion system ATPase EccA (COG1223): OF852_RS04355 (WP_271120584.1, 318 aa)
- EccB, Type VII secretion system protein EccB (COG6049): OF852_RS03655 (WP_271120455.1, 437 aa)
- EccC, Type VII secretion system protein EccC (COG6062): OF852_RS03625 (WP_271120449.1, 1319 aa)
Not found in this genome: EccE (COG6050), EspE (COG6052), EspF (COG6053), EspG (COG6054), EspH (COG6055), EspJ (COG6056), EspK (COG6057), EssA (COG6051)
